Arginine and proline metabolism in Streptococcus dysgalactiae subsp equisimilis SK1250
Subsystem of AGORA2 Streptococcus dysgalactiae subsp equisimilis SK1250, a genome-scale metabolic model of Streptococcus dysgalactiae subsp equisimilis SK1250, version 2.01. It holds 16 reactions and 23 genes.

reaction | equation | compartment | EC | gene rule | PMID
5-deoxyadenosine nuclosidase | 5-Deoxyadenosine + H2O -> 5-deoxyribose + Adenine | cytosol | - | - | -
L-Arginine:glycine amidinotransferase | 4-Aminobutanoate + L-arginine <-> 4-Guanidinobutanoate + Ornithine | cytosol | - | HMPREF9963_RS09530 or HMPREF9963_RS02665 or fsa or HMPREF9963_RS02255 or WP_003061653.1 | -
ornithine transaminase | 2-Oxoglutarate + Ornithine -> L-Glutamate 5-semialdehyde + L-glutamate | cytosol | 2.6.1.13 | - | -
Glutamate-5-semialdehyde dehydrogenase, reversible | L-Glutamate 5-phosphate + H+ + NADPH <-> L-Glutamate 5-semialdehyde + NADP+ + phosphate | cytosol | 1.2.1.41 | 1005706.3.1936.peg | -
glutamate 5-kinase | ATP + L-glutamate -> ADP + L-Glutamate 5-phosphate | cytosol | 2.7.2.11 | 1005706.3.1937.peg | -
Arginine deiminase | L-arginine + H2O -> L-citrulline + Ammonium | cytosol | 3.5.3.6 | (HMPREF9963_RS08885 or WP_002983803.1) or (HMPREF9963_RS08885 or WP_002983803.1) | -
Carbamate kinase | ATP + CO2 + Ammonium <-> ADP + Carbamoyl phosphate + 2 H+ | cytosol | 2.7.2.2 | WP_003060190.1 or HMPREF9963_RS08855 | -
N-acetylornithine carbamoyltransferase | N(2)-acetyl-L-ornithine + Carbamoyl phosphate -> N-Acetyl-L-citrulline + phosphate | cytosol | 2.1.3.9 | WP_003061224.1 or HMPREF9963_RS09525 | -
L-Erythro-4-Hydroxyglutamate:2-Oxoglutarate Aminotransferase | 2-Oxoglutarate + erythro-4-hydroxy-L-glutamate(1-) -> 4-hydroxy-2-oxoglutarate(2-) + L-glutamate | cytosol | 2.6.1.1 | WP_003059489.1 or HMPREF9963_RS05060 or HMPREF9963_RS04690 | -
2-dehydro-3-deoxy-phosphogluconate aldolase | 4-hydroxy-2-oxoglutarate(2-) <-> glyoxylate + Pyruvate | cytosol | 4.1.2.14 | ((HMPREF9963_RS04590 or HMPREF9963_RS08180) and (HMPREF9963_RS08180 or HMPREF9963_RS04590)) or (HMPREF9963_RS04590 or HMPREF9963_RS08180) | -
gamma-glutamyl-gamma aminobutyric acid dehydrogenase | gamma-glutamyl-gamma-butyraldehyde + H2O + NADP+ <-> gamma-glutamyl-gamma aminobutyric acid + 2 H+ + NADPH | cytosol | 1.2.1.- | HMPREF9963_RS06525 or WP_003062217.1 | -
Gamma-glutamyl-gamma aminobutyric acid dehydrogenase, NAD | gamma-glutamyl-gamma-butyraldehyde + H2O + NAD+ <-> gamma-glutamyl-gamma aminobutyric acid + 2 H+ + NADH | cytosol | 1.2.1.- | HMPREF9963_RS06525 or WP_003062217.1 | -
methylthioadenosine nucleosidase | 5-Methylthioadenosine + H2O -> 5-Methylthio-D-ribose + Adenine | cytosol | 3.2.2.16 | HMPREF9963_RS03745 and HMPREF9963_RS03745 | -
L-ProlineNADP+ 5-oxidoreductase | NADP+ + L-proline <-> 1-Pyrroline-5-carboxylate + 2 H+ + NADPH | cytosol | 1.5.1.2 | HMPREF9963_RS02065 or WP_003062422.1 | -
L-ProlineNAD+ 5-Oxidoreductase | NAD+ + L-proline -> 1-Pyrroline-5-carboxylate + 2 H+ + NADH | cytosol | 1.5.1.2, 1.5.99.8 | WP_003062422.1 or HMPREF9963_RS02065 | -
Succinylarginine dihydrolase | 2 H2O + 2 H+ + N2-Succinyl-L-arginine -> CO2 + 2 Ammonium + N2-Succinyl-L-ornithine | cytosol | 2.6.1.69 | HMPREF9963_RS08885 or WP_002983803.1 | -

Genes: WP_003061224.1, HMPREF9963_RS09525, HMPREF9963_RS09530, HMPREF9963_RS02665, fsa, HMPREF9963_RS02255, WP_003061653.1, HMPREF9963_RS08885, WP_002983803.1, WP_003060190.1, HMPREF9963_RS08855, HMPREF9963_RS04590, HMPREF9963_RS08180, WP_003059489.1, HMPREF9963_RS05060, HMPREF9963_RS04690, 1005706.3.1936.peg, HMPREF9963_RS06525, WP_003062217.1, 1005706.3.1937.peg, HMPREF9963_RS03745, HMPREF9963_RS02065, WP_003062422.1